PD-1 signaling

Organism: Drosophila melanogaster
Source: Reactome R-DME-389948

Inferred computationally, by protein orthology, from the curated human pathway; names of forms and residue numbers follow that pathway's proteins.

References, PMID: 18759926, 18173375

Part of: Costimulation by the CD28 family
Contains the pathways:
- Regulation of PD-L1(CD274) expression

Participating genes (sub-pathways included) (61): 14-3-3zeta, CG11275, CG7058, Caf1-55, Cdk4, Cul3, CycD, E(z), His2Av, His2B, His3, His3.3A, His3.3B, His4, Lpt, Prosalpha1, Prosalpha2, Prosalpha3, Prosalpha4, Prosalpha4T1, Prosalpha4T2, Prosalpha5, Prosalpha6, Prosalpha7, Prosbeta1, Prosbeta2, Prosbeta3, Prosbeta4, Prosbeta5, Prosbeta7, Rbbp5, Roc1a, RpL40, RpS27A, Rpn1, Rpn11, Rpn12, Rpn13, Rpn2, Rpn3, Rpn5, Rpn6, Rpn7, Rpn8, Rpn9, Rpt1, Rpt2, Rpt3, Rpt4, Rpt5, Rpt6, Su(z)12, Ubi-p5E, Ubi-p63E, ash2, escl, fs(1)h, rdx, trr, trx, wds